Histidine metabolism in Caryophanon tenue DSM 14152
Subsystem of EMBL GEMs Caryophanon tenue DSM 14152, a genome-scale metabolic model of Caryophanon tenue DSM 14152. It holds 7 reactions and 7 genes.
The model file names no subsystems; reactions are grouped by the subsystem or pathway that their identifiers have in BiGG, VMH, KEGG or MetaCyc, so a group may be only a fragment of its pathway.

reaction | equation | compartment | EC | gene rule | PMID
ALLTAHr: Allantoate amidinohydrolase  reversible | Allantoate + H2O ⇌ (-)-Ureidoglycolate + Urea | cytosol | 3.5.3.4 | WP_066544061.1 | -
HISTP: Histidinol-phosphatase | H2O + L-Histidinol phosphate → L-Histidinol + Phosphate | cytosol | 3.1.3.15 | WP_066542123.1 | -
HISTD: Histidinol dehydrogenase | H2O + L-Histidinol + 2 Nicotinamide adenine dinucleotide → 3 H+ + L-Histidine + 2 Nicotinamide adenine dinucleotide - reduced | cytosol | 1.1.1.23 | WP_066543791.1 | -
PRMICI: 1-(5-phosphoribosyl)-5-[(5-phosphoribosylamino)methylideneamino)imidazole-4-carboxamide isomerase | 1-(5-Phosphoribosyl)-5-[(5-phosphoribosylamino)methylideneamino]imidazole-4-carboxamide ⇌ 5-[(5-phospho-1-deoxyribulos-1-ylamino)methylideneamino]-1-(5-phosphoribosyl)imidazole-4-carboxamide | cytosol | 5.3.1.16 | WP_066542278.1 | -
PRPPS: Phosphoribosylpyrophosphate synthetase | ATP + Alpha-D-Ribose 5-phosphate ⇌ AMP + H+ + 5-Phospho-alpha-D-ribose 1-diphosphate | cytosol | 2.7.6.1 | WP_066545524.1 | -
ATPPRT: ATP phosphoribosyltransferase | ATP + 5-Phospho-alpha-D-ribose 1-diphosphate → Diphosphate + 1-(5-Phosphoribosyl)-ATP | cytosol | 2.4.2.17 | WP_066543793.1 | -
PRATPP: Phosphoribosyl-ATP pyrophosphatase | H2O + 1-(5-Phosphoribosyl)-ATP → H+ + Diphosphate + 1-(5-Phosphoribosyl)-AMP | cytosol | 3.6.1.31 | WP_066543785.1 | -